MapMan bin: Photosynthesis > photophosphorylation > photosystem II > assembly > assembly factor (LTO1)
Species: Capsicum annuum
Database: MapMan bin assignment (PLAZA 5.0)
Identifier: 1.1.1.3.18
Parent bin: Photosynthesis > photophosphorylation > photosystem II > assembly

Genes assigned to this bin (1):
- CAN.G890.19
